Pathway: Benzoate degradation - Flavobacterium oreochromis
KEGG pathway foe00362
Organism: Flavobacterium oreochromis (Prokaryotes > Bacteria > Bacteroidota > Flavobacterium)
Projected from a reference pathway through KEGG orthologs, so not all of it need apply to this organism.
Class: Metabolism > Xenobiotics biodegradation and metabolism

## Reactions
  Cyclohexane-1-carboxylate => trans-4-Hydroxycyclohexanecarboxylate. Cyclohexane-1-carboxylate + 2 Reduced ferredoxin + Oxygen + 2 H+ <=> trans-4-Hydroxycyclohexanecarboxylate + 2 Oxidized ferredoxin + H2O (R13327, EC 1.14.15.40). Catalysed by ferredoxin, 2Fe-2S: JJC03_03200.
  3-Oxoadipyl-CoA => Succinyl-CoA + Acetyl-CoA. Succinyl-CoA + Acetyl-CoA <=> CoA + 3-Oxoadipyl-CoA (R00829, EC 2.3.1.16). Catalysed by acetyl-CoA acyltransferase: JJC03_13665.
  3-Oxopimeloyl-CoA => Glutaryl-CoA. 3-Oxopimeloyl-CoA + CoA <=> Glutaryl-CoA + Acetyl-CoA (R05586, EC 2.3.1.16). Catalysed by acetyl-CoA acyltransferase: JJC03_13665.
  Glutaryl-CoA => Crotonoyl-CoA. Glutaryl-CoA + Electron-transferring flavoprotein <=> Crotonoyl-CoA + Reduced electron-transferring flavoprotein + CO2 (R02488, EC 1.3.8.6). Catalysed by glutaryl-CoA dehydrogenase: JJC03_03190.
  (S)-3-Hydroxybutanoyl-CoA => Acetoacetyl-CoA. (S)-3-Hydroxybutanoyl-CoA + NADP+ <=> Acetoacetyl-CoA + NADPH + H+ (R01976, EC 1.1.1.157). Catalysed by 3-hydroxybutyryl-CoA dehydrogenase: JJC03_11840.
  Acetoacetyl-CoA => Acetyl-CoA. 2 Acetyl-CoA <=> CoA + Acetoacetyl-CoA (R00238, EC 2.3.1.16, 2.3.1.9). Catalysed by acetyl-CoA C-acetyltransferase: JJC03_13350; acetyl-CoA acyltransferase: JJC03_13665.
